Organism: Carica papaya
Source: MapMan bin assignment (PLAZA 5.0)

Genes assigned to this bin (2):
- Cpa.g.c27379.2
- Cpa.g.sc183.4

MapMan bin: Cell wall organisation > cellulose > cellulose modification > class-C endo-1,4-beta-glucanase
Identifier: 21.1.3.2
Parent bin: Cell wall organisation > cellulose > cellulose modification
